Chlorocyclohexane and chlorobenzene degradation - Rhodopirellula sp. P2
KEGG pathway rhoi00361
Organism: Rhodopirellula sp. P2 (Prokaryotes > Bacteria > Planctomycetota > Rhodopirellula)
Projected from a reference pathway through KEGG orthologs, so not all of it need apply to this organism.
Only part of this genome's gene assignments is listed here.
Class: Metabolism > Xenobiotics biodegradation and metabolism

## Reactions
2,5-Dichloro-carboxymethylenebut-2-en-4-olide => 2,5-Dichloro-4-oxohex-2-enedioate. 2,5-Dichloro-carboxymethylenebut-2-en-4-olide + H2O <=> 2,5-Dichloro-4-oxohex-2-enedioate (R06835, EC 3.1.1.45). Catalysed by carboxymethylenebutenolidase: PSR62_01320, PSR62_07170.
Chloroacetic acid => Glycolate. Chloroacetic acid + H2O <=> Glycolate + Hydrochloric acid (R05287, EC 3.8.1.2). Catalysed by 2-haloacid dehalogenase: PSR62_14155.
cis-2-Chloro-4-carboxymethylenebut-2-en-1,4-olide => 2-Chloromaleylacetate. cis-2-Chloro-4-carboxymethylenebut-2-en-1,4-olide + H2O <=> 2-Chloromaleylacetate (R05511, EC 3.1.1.45). Catalysed by carboxymethylenebutenolidase: PSR62_01320, PSR62_07170.
trans-4-Carboxymethylenebut-2-en-4-olide => 2-Maleylacetate. trans-4-Carboxymethylenebut-2-en-4-olide + H2O <=> 2-Maleylacetate (R06838, EC 3.1.1.45). Catalysed by carboxymethylenebutenolidase: PSR62_01320, PSR62_07170.
cis-4-Carboxymethylenebut-2-en-4-olide => 2-Maleylacetate. cis-4-Carboxymethylenebut-2-en-4-olide + H2O <=> 2-Maleylacetate (R03893, EC 3.1.1.45). Catalysed by carboxymethylenebutenolidase: PSR62_01320, PSR62_07170.
Protoanemonin => cis-Acetylacrylate. Protoanemonin + H2O <=> cis-Acetylacrylate (R05510, EC 3.1.1.45). Catalysed by carboxymethylenebutenolidase: PSR62_01320, PSR62_07170.
2,3,5-Trichlorodienelactone => 2,3,5-Trichloromaleylacetate. 2,3,5-Trichlorodienelactone + H2O <=> 2,3,5-Trichloromaleylacetate (R09136, EC 3.1.1.45). Catalysed by carboxymethylenebutenolidase: PSR62_01320, PSR62_07170.
